A KEGG organism pathway
Organism: Mycobacterium antarcticum (Prokaryotes > Bacteria > Actinomycetota > Mycolicibacterium)
Genes are placed on KEGG's reference pathway by orthology. The organism may not use every step.
Only part of this genome's gene assignments is listed here.

## Genes
ppiA (TUM20985_00120): peptidyl-prolyl cis-trans isomerase A (cyclophilin A) [K03767; EC 5.2.1.8]

This pathway is Viral life cycle - HIV-1 - Mycobacterium antarcticum.
KEGG pathway myq03250
Class: Genetic Information Processing > Information processing in viruses
